Organism: Candidatus Campbellbacteria bacterium GW2011 OD1 34 28, genome GCA_001029775.1 (Other_Bacteria); 6 of 18 orthologous groups of one pathway present.

- RbsK, 6-phosphofructokinase, ribokinase family (COG0524; EC 2.7.1.11): UR58_C0001G0371 (AKM84088.1, 340 aa)
- Fba, Fructose bisphosphate aldolase, class II (COG0191; EC 4.1.2.13): UR58_C0001G0374 (AKM84091.1, 286 aa)
- TpiA, Triosephosphate isomerase (COG0149; EC 5.3.1.1): UR58_C0001G0145 (AKM83862.1, 256 aa)
- GapA, Glyceraldehyde-3-phosphate dehydrogenase (COG0057; EC 1.2.1.12): UR58_C0001G0363 (AKM84080.1, 352 aa)
- Pgk, 3-phosphoglycerate kinase (COG0126; EC 2.7.2.3): UR58_C0001G0143 (AKM83860.1, 372 aa)
- Eno, Enolase (COG0148; EC 4.2.1.11): UR58_C0001G0055 (AKM83772.1, 395 aa)
Not found in this genome: Glk (COG0837), Hxk (COG5026), Pgi (COG0166), OxdD (COG2140), PfkA (COG0205), Pfk2 (COG4809), Fba1 (COG3588), FbaB (COG1830), GpmA (COG0588), GpmI (COG0696), ApgM (COG3635), PykF (COG0469)

Pathway or system: Glycolysis.
